Alternate Carbon Metabolism in Thermoflexibacter ruber GEY DSM 9560
Subsystem of EMBL GEMs Thermoflexibacter ruber GEY DSM 9560, a genome-scale metabolic model of Thermoflexibacter ruber GEY DSM 9560. It holds 73 reactions and 57 genes.
The model file names no subsystems; reactions are grouped by the subsystem or pathway that their identifiers have in BiGG, VMH, KEGG or MetaCyc, so a group may be only a fragment of its pathway.

1. 2-dehydro-D-gluconate reductase (NADH)
   H+ + NADH + 2-Dehydro-D-gluconate → D-Gluconate + NAD+  (cytosol)
   Genes: WP_091544331.1

2. 2-dehydro-D-gluconate reductase (NADPH), EC 1.1.1.215
   H+ + NADPH + 2-Dehydro-D-gluconate → D-Gluconate + NADP+  (cytosol)
   Genes: WP_091544331.1

3. Arabinose-5-phosphate isomerase, EC 5.3.1.13
   D-Ribulose 5-phosphate ⇌ D-Arabinose 5-phosphate  (cytosol)

4. N-acetylmuramate 6-phosphate hydrolase, EC 4.2.1.126
   N-acetylmuramate 6-phosphate + H2O → N-Acetyl-D-glucosamine 6-phosphate + D-Lactate  (cytosol)
   Genes: WP_091542764.1

5. N-acetylglucosamine-6-phosphate deacetylase, EC 3.5.1.25
   N-Acetyl-D-glucosamine 6-phosphate + H2O → Acetate + D-Glucosamine 6-phosphate  (cytosol)
   Genes: WP_091541155.1

6. Glucosamine-6-phosphate deaminase, EC 3.5.99.6
   D-Glucosamine 6-phosphate + H2O → D-Fructose 6-phosphate + Ammonium  (cytosol)
   Genes: WP_091548411.1

7. Alcohol dehydrogenase (methanol), EC 1.1.1.244
   Methanol + NAD+ ⇌ Formaldehyde + H+ + NADH  (cytosol)
   Genes: WP_091543804.1

8. Alcohol dehydrogenase (butanol), EC 1.1.1, 1.1.1.-
   NAD+ + Butanol ⇌ Butanal + H+ + NADH  (cytosol)
   Genes: WP_091543804.1

9. Aldehyde dehydrogenase (butanal, NAD)
   Butanal + H2O + NAD+ → Butyrate (n-C4:0) + 2 H+ + NADH  (cytosol)
   Genes: WP_091538329.1 or WP_091538683.1

10. Butyraldehyde:ferredoxin oxidoreductase
   Butanal + H2O + Ferredoxin (oxidized form 4:2) ⇌ Butyrate (n-C4:0) + 3 H+ + Ferredoxin (reduced form 4:2)  (cytosol)

11. Pyruvate synthase
   2-Oxobutanoate + CoA + Ferredoxin (oxidized form 4:2) ⇌ CO2 + H+ + Propanoyl-CoA + Ferredoxin (reduced form 4:2)  (cytosol)

12. 3-methyl-2-oxopentanoate dehydrogenase (ferredoxin)
   (S)-3-Methyl-2-oxopentanoate + CoA + Ferredoxin (oxidized form 4:2) ⇌ CO2 + H+ + 2-Methylbutanoyl-CoA + Ferredoxin (reduced form 4:2)  (cytosol)

13. Aldehyde dehydrogenase (propanal, NADP)
   H2O + NADP+ + Propanal → 2 H+ + NADPH + Propionate (n-C3:0)  (cytosol)
   Genes: WP_091538329.1

14. Acetate-CoA ligase (ADP-forming), EC 6.2.1.13
   ATP + CoA + Propionate (n-C3:0) → ADP + Phosphate + Propanoyl-CoA  (cytosol)
   Genes: WP_091548469.1

15. Allantoate amidohydrolase, EC 3.5.3.9
   Allantoate + 2 H+ + 2 H2O → CO2 + 2 Ammonium + (-)-Ureidoglycolate  (cytosol)

16. Altronate hydrolase, EC 4.2.1.7
   D-Altronate → 2-Dehydro-3-deoxy-D-gluconate + H2O  (cytosol)
   Genes: WP_091548675.1

17. 2-dehydro-3-deoxygluconokinase, EC 2.7.1.45
   2-Dehydro-3-deoxy-D-gluconate + ATP → 2-Dehydro-3-deoxy-D-gluconate 6-phosphate + ADP + H+  (cytosol)
   Genes: WP_091548550.1

18. L-fucose isomerase, EC 5.3.1.3
   D Arabinose ⇌ D-Ribulose  (cytosol)
   Genes: WP_091543599.1

19. Arginine deiminase, EC 3.5.3.6
   L-Arginine + H2O → L-Citrulline + Ammonium  (cytosol)
   Genes: WP_091542519.1

20. 3,5-cyclic-nucleotide phosphodiesterase
   H2O + Cyclic diguanosine monophosphate → H+ + 5-Phosphoguanylyl(3->5)guanosine  (cytosol)
   Genes: WP_091539867.1 or WP_091542052.1 or WP_091546131.1 or WP_091546166.1 or WP_091548855.1

21. Beta-fructofuranosidase, EC 3.2.1.26
   H2O + Sucrose 6-phosphate → D-Fructose + D-Glucose 6-phosphate  (cytosol)

22. Hexokinase (D-fructose:ATP), EC 2.7.1.4
   ATP + D-Fructose → ADP + D-Fructose 6-phosphate + H+  (cytosol)
   Genes: WP_091549062.1

23. Xylose isomerase, EC 5.3.1.5
   D-Glucose ⇌ D-Fructose  (cytosol)
   Genes: WP_091539470.1

24. Phosphoglucomutase, EC 5.4.2.5
   D-Glucose 1-phosphate ⇌ D-Glucose 6-phosphate  (cytosol)
   Genes: WP_091539278.1 or WP_091548324.1

25. Galactarate dehydratase, EC 4.2.1.42
   D-Galactarate → 5-Dehydro-4-deoxy-D-glucarate + H2O  (cytosol)
   Genes: WP_091548675.1

26. 5-dehydro-4-deoxyglucarate aldolase, EC 4.1.2.20
   5-Dehydro-4-deoxy-D-glucarate → 2-Hydroxy-3-oxopropanoate + Pyruvate  (cytosol)

27. Hydroxypyruvate isomerase, EC 5.3.1.22
   Hydroxypyruvate ⇌ 2-Hydroxy-3-oxopropanoate  (cytosol)
   Genes: WP_091546367.1

28. Tartronate semialdehyde reductase, EC 1.1.1.60
   2-Hydroxy-3-oxopropanoate + H+ + NADH ⇌ (R)-Glycerate + NAD+  (cytosol)

29. A-galactosidase (melibiose), EC 3.2.1.22
   H2O + Melibiose → D-Galactose + D-Glucose  (cytosol)
   Genes: WP_091548371.1

30. Galactokinase, EC 2.7.1.6
   ATP + D-Galactose ⇌ ADP + Alpha-D-Galactose 1-phosphate + H+  (cytosol)
   Genes: WP_091546000.1

31. UDPglucose--hexose-1-phosphate uridylyltransferase, EC 2.7.7.12
   Alpha-D-Galactose 1-phosphate + UDPglucose ⇌ D-Glucose 1-phosphate + UDPgalactose  (cytosol)

32. UDPglucose 4-epimerase, EC 5.1.3.2
   UDPglucose ⇌ UDPgalactose  (cytosol)
   Genes: WP_091545505.1 or WP_091546120.1 or WP_091548087.1

33. Galactitol-1-phosphate dehydrogenase, EC 1.1.1.251, 1.1.1.
   Galactitol 1-phosphate + NAD+ ⇌ H+ + NADH + D-Tagatose 6-phosphate  (cytosol)

34. Phosphofructokinase, EC 2.7.1.56
   ATP + D-Tagatose 6-phosphate → ADP + H+ + D-Tagatose 1,6-biphosphate  (cytosol)
   Genes: WP_091549060.1

35. Tagatose-bisphosphate aldolase, EC 4.1.2.40
   D-Tagatose 1,6-biphosphate ⇌ Dihydroxyacetone phosphate + Glyceraldehyde 3-phosphate  (cytosol)

36. Alkaline phosphatase, EC 3.1.3.2
   Dihydroxyacetone phosphate + H2O → Dihydroxyacetone + Phosphate  (cytosol)
   Genes: WP_091539927.1 or WP_091548739.1

37. Glycerol-3-phosphate dehydrogenase (NADP), EC 1.1.1.94
   Glycerol 3-phosphate + NADP+ ⇌ Dihydroxyacetone phosphate + H+ + NADPH  (cytosol)
   Genes: WP_091538530.1

38. Rhamnulose-1-phosphate aldolase, EC 4.1.2.19
   L-Rhamnulose 1-phosphate ⇌ Dihydroxyacetone phosphate + L-Lactaldehyde  (cytosol)
   Genes: WP_091544290.1

39. Lactaldehyde dehydrogenase, EC 1.2.1.22
   H2O + L-Lactaldehyde + NAD+ → 2 H+ + L-Lactate + NADH  (cytosol)
   Genes: WP_091538329.1 or WP_091538683.1 or WP_091543804.1

40. Lacaldehyde reductase (S-propane-1,2-diol forming), EC 1.1.1.77
   H+ + L-Lactaldehyde + NADH ⇌ (S)-Propane-1,2-diol + NAD+  (cytosol)
   Genes: WP_091543804.1

41. Glycerol kinase, EC 2.7.1.30
   ATP + Glycerol → ADP + Glycerol 3-phosphate + H+  (cytosol)
   Genes: WP_091539472.1

42. Glycine transaminase, EC 2.6.1.44
   L-Glutamate + Glyoxylate → 2-Oxoglutarate + Glycine  (cytosol)
   Genes: WP_091548435.1

43. Glucuronate isomerase (D-glucuronate), EC 5.3.1.12
   D-Glucuronate ⇌ D-Fructuronate  (cytosol)
   Genes: WP_091548844.1

44. Mannonate oxidoreductase, EC 1.1.1.57
   D-Mannonate + NAD+ ⇌ D-Fructuronate + H+ + NADH  (cytosol)

45. Glucuronate isomerase (D-galacturonate), EC 5.3.1.12
   D-Galacturonate ⇌ D-Tagaturonate  (cytosol)
   Genes: WP_091548844.1

46. Tagaturonate reductase, EC 1.1.1.58
   D-Altronate + NAD+ ⇌ H+ + NADH + D-Tagaturonate  (cytosol)
   Genes: WP_091540591.1

47. Hydroxypyruvate reductase (NADH), EC 1.1.1.81
   H+ + Hydroxypyruvate + NADH → (R)-Glycerate + NAD+  (cytosol)
   Genes: WP_091538331.1 or WP_091544331.1 or WP_091544604.1

48. Hydroxypyruvate reductase (NADPH), EC 1.1.1.81
   H+ + Hydroxypyruvate + NADPH → (R)-Glycerate + NADP+  (cytosol)
   Genes: WP_091544331.1

49. Ketoinositol reductase
   Myo-Inositol + NADP+ ⇌ H+ + NADPH + 2-Inosose  (cytosol)
   Genes: WP_091541227.1 or WP_091541892.1

50. B-galactosidase, EC 3.2.1.23
   H2O + Lactose → D-Galactose + D-Glucose  (cytosol)
   Genes: WP_091539105.1

51. B-galactosidase, EC 3.2.1.23
   H2O + Lactose → D-Galactose + D-Glucose  (periplasm)
   Genes: WP_091549470.1

52. Maltodextrin glucosidase (maltoheptaose), EC 3.2.1.20
   H2O + Maltoheptaose → D-Glucose + Maltohexaose  (cytosol)
   Genes: WP_091548371.1

53. Maltodextrin glucosidase (maltohexaose), EC 3.2.1.20
   H2O + Maltohexaose → D-Glucose + Maltopentaose  (cytosol)
   Genes: WP_091548371.1

54. Maltodextrin glucosidase (maltopentaose), EC 3.2.1.74
   H2O + Maltopentaose → D-Glucose + Maltotetraose  (cytosol)
   Genes: WP_091548371.1

55. Maltodextrin glucosidase (maltotetraose)
   H2O + Maltotetraose → D-Glucose + Maltotriose  (cytosol)
   Genes: WP_091548371.1

56. Maltodextrin glucosidase (maltotriose), EC 3.2.1.20
   H2O + Maltotriose → D-Glucose + Maltose  (cytosol)
   Genes: WP_091548371.1

57. Methylmalonyl-CoA mutase
   Succinyl-CoA → (S)-Methylmalonyl-CoA  (cytosol)
   Genes: WP_091539206.1

58. Methylmalonyl-CoA decarboxylase, EC 4.1.1.9
   H+ + (S)-Methylmalonyl-CoA → CO2 + Propanoyl-CoA  (cytosol)

59. Methylmalonyl-CoA epimerase, EC 5.1.99.1
   (R)-Methylmalonyl-CoA ⇌ (S)-Methylmalonyl-CoA  (cytosol)
   Genes: WP_091546631.1

60. Methylmalonyl-CoA mutase, EC 5.4.99.2
   Succinyl-CoA → (R)-Methylmalonyl-CoA  (cytosol)
   Genes: WP_091539206.1 or WP_091542622.1 or (WP_091538597.1 and WP_091539206.1)

61. D-mannonate hydrolyase, EC 4.2.1.8
   D-Mannonate → 2-Dehydro-3-deoxy-D-gluconate + H2O  (cytosol)
   Genes: WP_091540704.1

62. Phosphoglycolate phosphatase, EC 3.1.3.18
   2-Phosphoglycolate + H2O → Glycolate + Phosphate  (cytosol)
   Genes: WP_091548324.1 or WP_091549031.1

63. Phosphomannomutase, EC 5.4.2.8
   D-Mannose 1-phosphate ⇌ D-Mannose 6-phosphate  (cytosol)
   Genes: WP_091545412.1 or WP_091548860.1

64. Phosphopentomutase 2 (deoxyribose), EC 5.4.2.7
   2-Deoxy-D-ribose 1-phosphate ⇌ 2-Deoxy-D-ribose 5-phosphate  (cytosol)

65. Deoxyribose-phosphate aldolase, EC 4.1.2.4
   2-Deoxy-D-ribose 5-phosphate → Acetaldehyde + Glyceraldehyde 3-phosphate  (cytosol)
   Genes: WP_091548032.1

66. Aldehyde dehydrogenase (acetaldehyde, NAD), EC 1.2.1.5
   Acetaldehyde + H2O + NAD+ → Acetate + 2 H+ + NADH  (cytosol)
   Genes: WP_091538329.1 or WP_091538683.1 or WP_091540856.1 or WP_091549405.1

67. Aldehyde dehydrogenase (acetaldehyde, NADP), EC 1.2.1.5
   Acetaldehyde + H2O + NADP+ → Acetate + 2 H+ + NADPH  (cytosol)
   Genes: WP_091538329.1

68. Ribokinase, EC 2.7.1.15
   ATP + D-Ribose → ADP + H+ + Alpha-D-Ribose 5-phosphate  (cytosol)
   Genes: WP_091542500.1

69. L-rhamnose isomerase, EC 5.3.1.14
   L-Rhamnose ⇌ L-Rhamnulose  (cytosol)
   Genes: WP_091544472.1

70. Rhamnulokinase, EC 2.7.1.5
   ATP + L-Rhamnulose → ADP + H+ + L-Rhamnulose 1-phosphate  (cytosol)
   Genes: WP_091544290.1

71. Trehalose-6-phosphate hydrolase, EC 3.2.1.93
   H2O + Alpha,alpha'-Trehalose 6-phosphate → D-Glucose 6-phosphate + D-Glucose  (cytosol)
   Genes: WP_091548446.1

72. Xylose isomerase, EC 5.3.1.5
   D-Xylose ⇌ D-Xylulose  (cytosol)
   Genes: WP_091539470.1

73. Xylulokinase, EC 2.7.1.17
   ATP + D-Xylulose → ADP + H+ + D-Xylulose 5-phosphate  (cytosol)
   Genes: WP_091548002.1